# Predicted complex BMP10-CEP83-HMG20A-RAI1 and others
Organism: Homo sapiens
Complex Portal accession: CPX-12199

Components:
1. BMP10 (Bone morphogenetic protein 10, UniProt O95393)
2. RAI1 (Retinoic acid-induced protein 1, UniProt Q7Z5J4)
3. HMG20A (High mobility group protein 20A, UniProt Q9NP66)
4. SFMBT1 (Scm-like with four MBT domains protein 1, UniProt Q9UHJ3)
5. CEP83 (Centrosomal protein of 83 kDa, UniProt Q9Y592)

hu.MAP: huMAP3_01666.1
Evidence: machine learning method evidence used in automatic assertion (ECO:0008004)